AGORA2 Intestinimonas butyriciproducens AF211: Glutathione metabolism
Organism: Intestinimonas butyriciproducens AF211
4 reactions and 5 genes.
Reactions are grouped by the subsystem they have in other AGORA2 strains.

1. (5-Glutamyl)-peptide:amino-acid 5-glutamyltransferase (5GLUP5T1), EC 2.3.2.2
   L-3-Cyanoalanine + L-glutamate + H+ <=> gamma-Glutamyl-beta-cyanoalanine + H2O  (cytoplasm)
   Genes: IB211_RS06285
   MetaNetX MNXR74185

2. (5-Glutamyl)-peptide:amino-acid 5-glutamyltransferase (5GLUP5T2), EC 2.3.2.2
   L-3-Cyanoalanine + L-glutamate + 2 H+ => gamma-Glutamyl-3-aminopropiononitrile + CO2 + H2O  (cytoplasm)
   Genes: IB211_RS06285
   MetaNetX MNXR79647

3. Alanyl Aminopeptidase (Cys-Gly) (AMPTASECG), EC 3.4.11.1, 3.4.11.2, 3.4.11.23, 3.4.13.-, 3.4.13.18
   L-cysteinylglycine + H2O => L-cysteine + Glycine  (cytoplasm)
   Genes: IB211_RS14215 or IB211_RS11445 or IB211_RS11920 or IB211_RS05525
   Rhea 28786; KEGG R00899; MetaNetX MNXR95828

4. Gamma-glutamyltransferase (GGTA), EC 2.3.2.2
   L-cysteinylglycine + L-glutamate => Reduced glutathione + H2O  (cytoplasm)
   Genes: IB211_RS06285
   MetaNetX MNXR31648

Genes: IB211_RS06285, IB211_RS14215, IB211_RS11445, IB211_RS11920, IB211_RS05525